Clusters of the STRING functional association network
Organism: Enterococcus durans

Mixed, incl. Hexose transmembrane transport, and Phosphomethylpyrimidine kinase: LIU_09415, lacC_1, glcR_2, LIU_11685, LIU_11690, fruA_5
Mixed, incl. N-acetylglucosamine metabolic process, and GlmS/FrlB, SIS domain 2: glmU, nagA, glmS, glmM, glnA, nagB
Mixed, incl. Carbohydrate kinase PfkB, and KDPG/KHG aldolase: gno_2, kduI, LIU_00210, LIU_00215, yiaJ, LIU_02705, LIU_02710, LIU_03455, LIU_03465, uxaC, LIU_03475, LIU_03500, LIU_04535
KDPG/KHG aldolase, and Carbohydrate kinase PfkB: LIU_00210, LIU_00215, LIU_02705, LIU_02710, LIU_04535
Uronic acid metabolic process, and SGNH hydrolase-type esterase domain: LIU_03455, LIU_03465, uxaC, LIU_03475, LIU_03500
Ascorbate and aldarate metabolism: LIU_02960, LIU_02965, LIU_02970, LIU_03460, araD, LIU_11390, ulaD, LIU_11400, LIU_11405, ulaC_3, LIU_11415, LIU_11420
Ascorbate and aldarate metabolism: LIU_02960, LIU_02965, LIU_02970, LIU_11400, LIU_11405, ulaC_3, LIU_11415
Mixed, incl. Translation regulation, and Large ribosomal subunit rRNA binding: fusA, rplI, rplL, rplA, rplK
Mixed, incl. Lipoic acid metabolism, and Pyridine nucleotide-disulphide oxidoreductase, class I: gor, LIU_04235, yffB, gcvH, LIU_05035, LIU_06540, LIU_06715, pdhB, LIU_07065, pdhD_2, LIU_11235, LIU_13065
Lipoic acid metabolism, and Citrate cycle (TCA cycle): LIU_05035, LIU_06540, pdhB, LIU_07065, pdhD_2, LIU_11235
Mixed, incl. PTS system mannose/sorbose specific IIA subunit, and PTS system sorbose-specific iic component: LIU_05100, LIU_05105, manX_2, manY, manZ_3, LIU_05125, manX_5, LIU_10540, agaC_1, levE_2, agaS, yvoA_1, cggR, LIU_11165, LIU_12220, LIU_12225, manZ_1, agaC_1-2, LIU_12240, manX_1, LIU_12250
Mixed, incl. PTS system sorbose subfamily IIB component, and PTS system sorbose-specific iic component: LIU_05105, manX_2, manY, manZ_3, LIU_05125, manX_5, LIU_10540, agaC_1, levE_2, LIU_12220, LIU_12225, manZ_1, agaC_1-2, LIU_12240, manX_1
PTS system sorbose subfamily IIB component, and PTS system sorbose-specific iic component: LIU_05105, manX_2, manY, manZ_3, LIU_05125
Mixed, incl. SIS domain, and PTS system sorbose-specific iic component: LIU_12220, LIU_12225, manZ_1, agaC_1-2, LIU_12240, manX_1
Mixed, incl. LacI-type HTH domain, and Helix_turn_helix gluconate operon transcriptional repressor: LIU_00030, LIU_00610, LIU_02065, rbsK, rbsD, LIU_04050, LIU_04055, LIU_04060, LIU_04500, LIU_04785, gmuR, LIU_06160, LIU_09240, LIU_09360, ccpA, pepQ_1, ccpB, LIU_12575, LIU_13195
LacI-type HTH domain, and UbiC transcription regulator-associated: LIU_00030, LIU_00610, LIU_02065, LIU_04500, LIU_04785, gmuR, LIU_06160, LIU_09240, LIU_09360, ccpA, pepQ_1, ccpB, LIU_12575
Transcriptional regulator LacI/GalR-like, sensor domain, and UbiC transcription regulator-associated: LIU_00030, LIU_04500, LIU_04785, gmuR, LIU_06160, LIU_09240, LIU_09360
Mixed, incl. D-ribose metabolic process, and Sugar transport protein: rbsK, rbsD, LIU_04050, LIU_04055, LIU_04060, LIU_13195
Starch and sucrose metabolism, and Lactose catabolic process: celB, celC, LIU_02605, celD, licB_2, lacF_1, gmuC_8, LIU_03035, lacB, LIU_03045, LIU_03050, LIU_03055, LIU_03060, LIU_03065, LIU_03070, LIU_04495, LIU_04505, LIU_04510, LIU_04515, LIU_04520, LIU_04525, LIU_04530, LIU_04590, licB_3, lacF_2, LIU_05330, celB-2, LIU_06395, LIU_07485, LIU_08025, LIU_09355, LIU_10560, lacD2_2, LIU_10750, LIU_10755, LIU_10760, licB_1, LIU_11175, grdB, celB-3, LIU_11190, LIU_11195, LIU_11200, LIU_11205, LIU_11620, LIU_11735, LIU_12405, LIU_12580
Starch and sucrose metabolism, and Lactose catabolic process: celB, celC, LIU_02605, celD, licB_2, lacF_1, gmuC_8, LIU_03035, lacB, LIU_03045, LIU_03050, LIU_03055, LIU_03060, LIU_03065, LIU_03070, LIU_04495, LIU_04505, LIU_04510, LIU_04515, LIU_04520, LIU_04525, LIU_04530, LIU_04590, licB_3, lacF_2, LIU_05330, celB-2, LIU_07485, LIU_08025, LIU_09355, LIU_10560, lacD2_2, LIU_10750, LIU_10755, LIU_10760, licB_1, LIU_11620, LIU_11735, LIU_12405, LIU_12580
Starch and sucrose metabolism, and Lactose catabolic process: celB, celC, LIU_02605, celD, licB_2, lacF_1, gmuC_8, LIU_03035, lacB, LIU_03045, LIU_03050, LIU_03055, LIU_03060, LIU_03065, LIU_03070, LIU_04495, LIU_04590, licB_3, lacF_2, LIU_05330, celB-2, LIU_08025, LIU_09355, LIU_10560, lacD2_2, LIU_10750, LIU_10755, LIU_10760, licB_1, LIU_11620, LIU_12405, LIU_12580
Starch and sucrose metabolism: celB, celC, LIU_02605, celD, licB_2, lacF_1, gmuC_8, LIU_04495, licB_3, lacF_2, LIU_05330, celB-2, LIU_09355, LIU_10750, licB_1, LIU_11620, LIU_12405, LIU_12580
Starch and sucrose metabolism: licB_2, lacF_1, gmuC_8, LIU_04495, licB_3, lacF_2, LIU_05330, LIU_09355, LIU_10750, licB_1, LIU_11620, LIU_12405, LIU_12580
Mixed, incl. PTS system, Lactose/Cellobiose specific IIA subunit, and Glycosyl hydrolases family 1, N-terminal conserved site: licB_2, lacF_1, gmuC_8, licB_3, lacF_2, LIU_05330, LIU_10750, LIU_12405
Lactose catabolic process: LIU_03035, lacB, LIU_03045, LIU_03050, LIU_10560, lacD2_2
Mixed, incl. Cys/Met metabolism PLP-dependent enzyme, and Amidohydrolase family: LIU_04505, LIU_04510, LIU_04515, LIU_04520, LIU_04525, LIU_04530
Mixed, incl. Asparaginase activity, and Phosphotransferase system, EIIB component, type 3: grdB, celB-3, LIU_11190, LIU_11195, LIU_11205
Mixed, incl. SIS domain, and Mannosamine metabolic process: nanE, rpiR2, LIU_04695, LIU_04700, LIU_04705, murQ, ybbH_1, LIU_11615, LIU_11625, LIU_11630, nanE-2
Mannosamine metabolic process, and RpiR-like, SIS domain: nanE, rpiR2, LIU_11615, LIU_11625, LIU_11630, nanE-2
Mixed, incl. Nucleoplasm, and Phosphoglycerate/bisphosphoglycerate mutase, active site: LIU_04695, LIU_04700, LIU_04705, murQ, ybbH_1
Small ribosomal subunit, and Structural constituent of ribosome: rpsK, rpsJ, rpsL, rpsF, rpsI, rpsB, rpsP
Mixed, incl. MetI-like superfamily, and Bacterial extracellular solute-binding protein: LIU_00015, LIU_00020, plaP, LIU_00465, ycjP_1, LIU_02640, LIU_02645, LIU_02650, LIU_02670, LIU_03410, LIU_03415, LIU_03425, LIU_04635, ycjP_1-2, LIU_06175, LIU_06180, LIU_07985, LIU_08005, ycjP_2, LIU_08015, LIU_08240, LIU_08385, mdxG, malF, LIU_08400, LIU_08405, ycjP_4, LIU_09205, LIU_09210, LIU_09215, LIU_09220, LIU_10400, LIU_10405, LIU_11670, ugpC, treA, LIU_13295
Mixed, incl. Bacterial extracellular solute-binding protein, and MetI-like superfamily: LIU_00465, ycjP_1, LIU_02640, LIU_02645, LIU_02650, LIU_02670, LIU_03410, LIU_03415, LIU_03425, ycjP_1-2, LIU_06175, LIU_06180, LIU_07985, LIU_08005, ycjP_2, LIU_08015, LIU_08385, mdxG, malF, LIU_08400, ycjP_4, LIU_09205, LIU_09210, LIU_09215, LIU_09220, LIU_11670, ugpC
Mixed, incl. Bacterial extracellular solute-binding protein, and ABC-type maltose transporter activity: ycjP_1, LIU_02640, LIU_08005, ycjP_2, LIU_08015, LIU_08385, mdxG, malF, LIU_08400, ycjP_4, LIU_09205, LIU_09210, ugpC
Bacterial extracellular solute-binding protein, and MetI-like superfamily: ycjP_1, LIU_02640, LIU_08005, ycjP_2, LIU_08015
ABC-type maltose transporter activity, and Molybdate/tungstate binding, C-terminal: LIU_08385, mdxG, malF, LIU_08400, ugpC
Mixed, incl. DNA binding HTH domain, AraC-type, and Signal transduction histidine kinase, internal region: LIU_00465, LIU_02645, LIU_02650, LIU_02670, LIU_03410, LIU_03415, LIU_03425, LIU_07985, LIU_09215, LIU_09220, LIU_11670
Mixed, incl. Carbohydrate binding, and Protein of unknown function DUF624: LIU_02645, LIU_02650, LIU_03410, LIU_03415, LIU_03425, LIU_11670
DNA binding HTH domain, AraC-type: LIU_00465, LIU_02670, LIU_07985, LIU_09215, LIU_09220
Alpha-amylase domain, and Phosphoglycolate phosphatase-like, domain 2: LIU_00015, LIU_00020, plaP, LIU_04635, LIU_08240, LIU_08405, LIU_10400, LIU_10405, treA, LIU_13295
